Pathway: Teichoic acid biosynthesis - Mesoterricola silvestris
KEGG pathway msil00552
Organism: Mesoterricola silvestris (Prokaryotes > Bacteria > Acidobacteriota > Mesoterricola)
The steps and any description are KEGG's general ones. This genome's genes are matched to them by orthology.
Only part of this genome's gene assignments is listed here.
Class: Metabolism > Glycan biosynthesis and metabolism

Teichoic acids (TAs) are a class of cell surface glycopolymers found in the cell wall of Gram-positive bacteria. They are anionic polymers consisting of glycerol phosphate (GroP) or ribitol phosphate (RboP) repeat units linked by phosphodiester bonds. There are two types of teichoic acids: wall teichoic acid (WTA), which is attached to peptidoglycan by a disaccharide linkage unit, and lipoteichoic acid (LTA), which is attached to the plasma membrane by the Glc-DAG anchor. The repat units of both WTA and LTA may further be modified by glycosyl residues and/or D-alanine esters, generating structural variations.

## Reactions
di-trans,poly-cis-Undecaprenyl diphosphate => di-trans,poly-cis-Undecaprenyl phosphate. di-trans,poly-cis-Undecaprenyl diphosphate + H2O <=> di-trans,poly-cis-Undecaprenyl phosphate + Orthophosphate (R05627, EC 3.6.1.27). Catalysed by undecaprenyl-diphosphatase: uppP (METEAL_20550).
